Organism: Sphingobium boeckii. Proteins placed by automatic annotation (unreviewed entries).

Member: 7-carboxy-7-deazaguanine synthase (EC 4.3.99.3). Genes: queE (FHS49_003066, A0A7W9AJV7)
  6-carboxy-5,6,7,8-tetrahydropterin + H(+) = 7-carboxy-7-carbaguanine + NH4(+) [RHEA:27974]
Member: 7-cyano-7-deazaguanine synthase (EC 6.3.4.20). Genes: queC (FHS49_003065, A0A7W9AJX0)
  7-carboxy-7-carbaguanine + NH4(+) + 2 ATP = 7-cyano-7-carbaguanine + 2 AMP + 2 diphosphate + 2 H(+) [RHEA:27982]

Pathway: 7-cyano-7-deazaguanine biosynthesis (purine metabolism) in Sphingobium boeckii.
